Organism: Vanilla planifolia
Source: MapMan bin assignment (PLAZA 5.0)

Genes assigned to this bin (1):
- HPP92_014410

MapMan bin: Phytohormone action > abscisic acid > perception and signalling > receptor activities > plasma membrane-localized receptor (GTG)
Identifier: 11.1.2.1.4
Parent bin: Phytohormone action > abscisic acid > perception and signalling > receptor activities
